MapMan bin: Multi-process regulation > Programmed Cell Death (PCD) system > regulatory protein (CAD1)
Species: Spirodela polyrhiza
Database: MapMan bin assignment (MapMan store resource 545)
Identifier: 27.2.9
Parent bin: Multi-process regulation > Programmed Cell Death (PCD) system

Genes assigned to this bin (2):
- spipo0g0177800
- spipo22g0026500
